EMBL GEMs Streptococcus minor DSM 17118: Sterol Biosynthesis
Organism: Streptococcus minor DSM 17118
6 reactions and 3 genes.
The model file names no subsystems; reactions are grouped by the subsystem or pathway that their identifiers have in BiGG, VMH, KEGG or MetaCyc, so a group may be only a fragment of its pathway.

- ATP + R Mevalonate -> ADP + H+ + R 5 Phosphomevalonate in the cytosol. Mevalonate kinase  atp (EC 2.7.1.36), encoded by WP_018166722.1.
- ATP + R 5 Phosphomevalonate -> ADP + R 5 Diphosphomevalonate in the cytosol. Phosphomevalonate kinase (EC 2.7.4.2), encoded by WP_018166724.1.
- ATP + R 5 Diphosphomevalonate -> ADP + CO2 + Isopentenyl diphosphate + Phosphate in the cytosol. Diphosphomevalonate decarboxylase (EC 4.1.1.33), encoded by WP_018166723.1.
- CTP + R Mevalonate -> CDP + H+ + R 5 Phosphomevalonate in the cytosol. Mevalonate kinase  ctp (EC 2.7.1.36), encoded by WP_018166722.1.
- GTP + R Mevalonate -> GDP + H+ + R 5 Phosphomevalonate in the cytosol. Mevalonate kinase  gtp (EC 2.7.1.36), encoded by WP_018166722.1.
- UTP + R Mevalonate -> H+ + UDP + R 5 Phosphomevalonate in the cytosol. Mevalonate kinase  utp (EC 2.7.1.36), encoded by WP_018166722.1.